D-Amino acid metabolism - Cryptococcus bacillisporus
KEGG pathway cbas00470
Organism: Cryptococcus bacillisporus (Eukaryotes > Fungi > Basidiomycetes > Tremellomycetes)
Projected from a reference pathway through KEGG orthologs, so not all of it need apply to this organism.
Class: Metabolism > Metabolism of other amino acids

Reactions
* cis-4-Hydroxy-D-proline => 1-Pyrroline-4-hydroxy-2-carboxylate. cis-4-Hydroxy-D-proline + Oxygen <=> 1-Pyrroline-4-hydroxy-2-carboxylate + Hydrogen peroxide (R04221, EC 1.4.3.3). Catalysed by D-amino-acid oxidase: I312_103850 (91983895), I312_104195 (91984240), I312_104729 (91984774).
* D-Arginine => D-Ornithine. D-Arginine + H2O <=> D-Ornithine + Urea (R02458, EC 3.5.3.10). Catalysed by guanidinobutyrase / D-arginase: I312_100308 (91980356).
* D-Ornithine => 5-Amino-2-oxopentanoic acid. D-Ornithine + H2O + Oxygen <=> 5-Amino-2-oxopentanoic acid + Ammonia + Hydrogen peroxide (R02457, EC 1.4.3.3). Catalysed by D-amino-acid oxidase: I312_103850, I312_104195, I312_104729.
* D-Arginine => 5-Guanidino-2-oxopentanoate. D-Arginine + H2O + Oxygen <=> 5-Guanidino-2-oxopentanoate + Ammonia + Hydrogen peroxide (R02923, EC 1.4.3.3). Catalysed by D-amino-acid oxidase: I312_103850, I312_104195, I312_104729.
* D-Serine <=> Pyruvate. D-Serine <=> Pyruvate + Ammonia (R00221, EC 4.3.1.18). Catalysed by D-serine ammonia-lyase: I312_106196 (91986239).
* D-Proline => 1-Pyrroline-2-carboxylate. D-Proline + Oxygen <=> 1-Pyrroline-2-carboxylate + Hydrogen peroxide (R02894, EC 1.4.3.3). Catalysed by D-amino-acid oxidase: I312_103850, I312_104195, I312_104729.
